MapMan bin: Cell cycle organisation > cell cycle control > cyclin-dependent regulation > cyclin activities > cyclin (SDS)
Species: Daucus carota
Database: MapMan bin assignment (PLAZA 5.0)
Identifier: 13.1.1.1.11
Parent bin: Cell cycle organisation > cell cycle control > cyclin-dependent regulation > cyclin activities

Genes assigned to this bin (1):
- DCAR_023563
